Organism: Monosporascus ibericus. Proteins placed by automatic annotation (unreviewed entries).

Member: triose-phosphate isomerase (EC 5.3.1.1). Genes: DL764_010090 (A0A4Q4SW52), DL764_000415 (A0A4Q4TYR2)
  D-glyceraldehyde 3-phosphate = dihydroxyacetone phosphate [RHEA:18585]
Member: phosphoenolpyruvate carboxykinase (ATP) (EC 4.1.1.49). Genes: DL764_010564 (A0A4V1X8N7)
  oxaloacetate + ATP = phosphoenolpyruvate + ADP + CO2 [RHEA:18617]
Member: pyruvate carboxylase (EC 6.4.1.1). Genes: DL764_005091 (A0A4Q4TAA9)
  hydrogencarbonate + pyruvate + ATP = oxaloacetate + ADP + phosphate + H(+) [RHEA:20844]

Pathway: gluconeogenesis (carbohydrate biosynthesis) in Monosporascus ibericus.
